Alloclostridium_intestinigallinarum_corn_gapFilled_adapted (ParkinsonLab/Chicken_microbiome): LNT-DEGRADATION
Organism: Candidatus Alloclostridium intestinigallinarum
13 reactions and 4 genes.

1. ATP phosphohydrolase (disaccharide-importing) (rxn05598_c0), EC 3.6.3.18
   H2O [cytosol] + ATP [cytosol] + LACT [extracellular space] => H+ [cytosol] + ADP [cytosol] + Phosphate [cytosol] + LACT [cytosol]
   Genes: k141_807_5613_6746

2. Lactose galactohydrolase (rxn00816_c0), EC 3.2.1.108
   H2O + LACT => D-Glucose + Galactose  (cytosol)
   Genes: k141_1467_1899_124 and k141_251_2165_3802
   KEGG R01100, R06114; MetaNetX MNXR101000

3. Lactose galactohydrolase (rxn15230_c0), EC 3.2.1.108
   H2O + LACT => Galactose + ALPHA-D-GLUCOSE  (cytosol)
   Genes: k141_1467_1899_124 and k141_251_2165_3802

4. Lactose galactohydrolase (rxn15582_c0), EC 3.2.1.108
   H2O + LACT => beta D-Galactose + ALPHA-D-GLUCOSE  (cytosol)
   Genes: k141_251_2165_3802 or k141_1467_1902_124

5. Lactase (rxn15588_c0), EC 3.2.1.108
   H2O + LACT => beta D-Galactose + beta-D-Glucose  (cytosol)
   Genes: k141_251_2165_3802 or k141_1467_1902_124

6. ATP phosphohydrolase (disaccharide-importing) (rxn05608_c0), EC 3.6.3.18, 7.5.2.2
   H2O [cytosol] + ATP [cytosol] + Amylotriose [extracellular space] => H+ [cytosol] + ADP [cytosol] + Phosphate [cytosol] + Amylotriose [cytosol]
   Genes: k141_807_5613_6746
   MetaNetX MNXR101358

7. ATP phosphohydrolase (disaccharide-importing) (rxn10833_c0), EC 3.6.3.18, 7.5.2.2
   H2O [cytosol] + ATP [cytosol] + Maltoheptaose [extracellular space] => H+ [cytosol] + ADP [cytosol] + Phosphate [cytosol] + Maltoheptaose [cytosol]
   Genes: k141_807_5613_6746

8. ATP phosphohydrolase (disaccharide-importing) (rxn10839_c0), EC 3.6.3.18
   H2O [cytosol] + ATP [cytosol] + TRHL [extracellular space] => H+ [cytosol] + ADP [cytosol] + Phosphate [cytosol] + TRHL [cytosol]
   Genes: k141_807_5613_6746

9. ATP phosphohydrolase (disaccharide-importing) (rxn18552_c0), EC 3.6.3.18, 7.5.2.2
   H2O [cytosol] + ATP [cytosol] + Stachyose [extracellular space] => H+ [cytosol] + ADP [cytosol] + Phosphate [cytosol] + Stachyose [cytosol]
   Genes: k141_807_5613_6746

10. ATP phosphohydrolase (lbeta-lactose importing) (rxn90005_c0), EC 3.6.3.18, 7.5.2.2
   H2O [cytosol] + ATP [cytosol] + beta-Lactose [extracellular space] => H+ [cytosol] + ADP [cytosol] + Phosphate [cytosol] + beta-Lactose [cytosol]
   Genes: k141_807_5613_6746

11. Lactose galactohydrolase (rxn15136_c0), EC 3.2.1.108
   H2O + beta-Lactose => beta D-Galactose + beta-D-Glucose  (cytosol)
   Genes: k141_251_2165_3802 or k141_1467_1902_124

12. Lactose galactohydrolase (rxn35560_c0), EC 3.2.1.108
   H2O + beta-Lactose => D-Glucose + Galactose  (cytosol)
   Genes: k141_251_2165_3802 or k141_1467_1902_124

13. Lacto-N-biose ABC transporter (rxn90009_c0), EC 3.6.3.18, 7.5.2.2
   H2O [cytosol] + ATP [cytosol] + Lacto-N-biose [extracellular space] => H+ [cytosol] + ADP [cytosol] + Phosphate [cytosol] + Lacto-N-biose [cytosol]
   Genes: k141_807_5613_6746

Genes: k141_1467_1899_124, k141_251_2165_3802, k141_807_5613_6746, k141_1467_1902_124